Organism: Prauserella marina. Proteins placed by automatic annotation (unreviewed entries).

Member: glutamate--cysteine ligase (EC 6.3.2.2). Genes: egtA (SAMN05421630_105487, A0A222VZM6)
  L-cysteine + L-glutamate + ATP = gamma-L-glutamyl-L-cysteine + ADP + phosphate + H(+) [RHEA:13285]
Member: L-histidine N(alpha)-methyltransferase (EC 2.1.1.44). Genes: egtD (SAMN05421630_105484, A0A222VRH7)
  L-histidine + 3 S-adenosyl-L-methionine = hercynine + 3 S-adenosyl-L-homocysteine + 3 H(+) [RHEA:38471]
Member: gamma-glutamyl hercynylcysteine S-oxide synthase (EC 1.14.99.50). Genes: egtB (SAMN05421630_105486, A0A1G6RUC6)
  gamma-L-glutamyl-L-cysteine + hercynine + O2 = gamma-L-glutamyl-hercynylcysteine S-oxide + H2O [RHEA:42672]
Member: gamma-glutamyl hercynylcysteine S-oxide hydrolase (EC 3.5.1.118). Genes: egtC (SAMN05421630_105485, A0A222VRT0)
  gamma-L-glutamyl-hercynylcysteine S-oxide + H2O = S-(hercyn-2-yl)-L-cysteine S-oxide + L-glutamate [RHEA:42684]

Pathway: ergothioneine biosynthesis (amino-acid biosynthesis) in Prauserella marina.
